Organism: Georgenia yuyongxinii. Proteins placed by automatic annotation (unreviewed entries).

Sub-pathway: AMP from IMP
Step 1 of 2: adenylosuccinate synthase (EC 6.3.4.4). Genes: purA (FJ693_05010, A0A552WUF3)
  IMP + L-aspartate + GTP = N(6)-(1,2-dicarboxyethyl)-AMP + GDP + phosphate + 2 H(+) [RHEA:15753]

Pathway: AMP biosynthesis via de novo pathway (purine metabolism) in Georgenia yuyongxinii.
